Translation factors in Actinopolyspora erythraea YIM 90600

Genome GCF_002263515.1 (Actinomycetota); 13 of 21 orthologous groups present.

- TufA, Translation elongation factor EF-Tu, a GTPase (COG0050): CDG81_RS19995 (WP_043570386.1, 397 aa)
- Pth, Peptidyl-tRNA hydrolase (COG0193; EC 3.1.1.29): CDG81_RS18860 (WP_192827091.1, 198 aa)
- PrfA, Protein chain release factor RF1 (COG0216): CDG81_RS05135 (WP_043576987.1, 356 aa)
- Efp, Translation elongation factor P (EF-P)/translation initiation factor 5A (eIF-5A) (COG0231): CDG81_RS15050 (WP_043574579.1, 186 aa)
- Tsf, Translation elongation factor EF-Ts (COG0264): CDG81_RS07255 (WP_043572196.1, 271 aa)
- InfC, Translation initiation factor IF-3 (COG0290): CDG81_RS09860 (WP_219729456.1, 175 aa)
- InfA, Translation initiation factor IF-1 (COG0361): CDG81_RS19865 (WP_017976785.1, 73 aa)
- FusA, Translation elongation factor EF-G, a GTPase (COG0480): CDG81_RS15355 (WP_084134135.1, 700 aa), CDG81_RS20000 (WP_043570384.1, 700 aa)
- InfB, Translation initiation factor IF-2, a GTPase (COG0532): CDG81_RS07615 (WP_043572096.1, 1077 aa)
- PrfB, Protein chain release factor PrfB (COG1186): CDG81_RS17210 (WP_043578169.1, 373 aa)
- eRF1, Peptide chain release factor 1 (eRF1) (COG1503): CDG81_RS14360 (WP_043574778.1, 226 aa)
- SelB, Selenocysteine-specific translation elongation factor SelB (COG3276): CDG81_RS11045 (WP_043573141.1, 594 aa)
- PrfC, Peptide chain release factor RF-3 (COG4108): CDG81_RS00220 (WP_043569573.1, 534 aa)
Not found in this genome: SUI1 (COG0023), SUI2 (COG1093), GCD2 (COG1184), GCD7 (COG1601), TIF6 (COG1976), EFB1 (COG2092), TEF1 (COG5256), GCD11 (COG5257)
